Coenzyme metabolism > iron-sulfur cluster assembly machinery > plastidial SUF system > transfer phase > scaffold protein (HCF101)
Spirodela polyrhiza, MapMan bin assignment (PLAZA 5.0)

Identifier: 7.11.1.2.3
Parent bin: Coenzyme metabolism > iron-sulfur cluster assembly machinery > plastidial SUF system > transfer phase

Genes assigned to this bin (1):
- Spipo14G0004400
